UMP biosynthesis via de novo pathway in Grimontia indica

Class: Pyrimidine metabolism. Proteins placed by automatic annotation (unreviewed entries).

Sub-pathway: (S)-dihydroorotate from bicarbonate
Step 1 of 3: carbamoyl-phosphate synthase (glutamine-hydrolyzing) (EC 6.3.5.5); glutaminase (EC 3.5.1.2). Genes: carA (D515_02784, R1ISV8)
  hydrogencarbonate + L-glutamine + 2 ATP + H2O = carbamoyl phosphate + L-glutamate + 2 ADP + phosphate + 2 H(+) [RHEA:18633]
  L-glutamine + H2O = L-glutamate + NH4(+) [RHEA:15889]
Step 1 of 3: carbamoyl-phosphate synthase (glutamine-hydrolyzing) (EC 6.3.5.5); carbamoyl-phosphate synthase (ammonia) (EC 6.3.4.16). Genes: carB (D515_02783, R1GQS7)
  hydrogencarbonate + L-glutamine + 2 ATP + H2O = carbamoyl phosphate + L-glutamate + 2 ADP + phosphate + 2 H(+) [RHEA:18633]
  hydrogencarbonate + NH4(+) + 2 ATP = carbamoyl phosphate + 2 ADP + phosphate + 2 H(+) [RHEA:18029]
Step 2 of 3: aspartate carbamoyltransferase (EC 2.1.3.2). Genes: pyrB (D515_00585, R1IS40)
  carbamoyl phosphate + L-aspartate = N-carbamoyl-L-aspartate + phosphate + H(+) [RHEA:20013]
Step 3 of 3: dihydroorotase (EC 3.5.2.3). Genes: pyrC (D515_03553, R1IR21)
  (S)-dihydroorotate + H2O = N-carbamoyl-L-aspartate + H(+) [RHEA:24296]

Sub-pathway: orotate from (S)-dihydroorotate (quinone route)
Step 1 of 1: dihydroorotate dehydrogenase (quinone) (EC 1.3.5.2). Genes: pyrD (D515_00243, R1GWQ9)
  (S)-dihydroorotate + a quinone = orotate + a quinol [RHEA:30187]

Sub-pathway: UMP from orotate
Step 1 of 2: orotate phosphoribosyltransferase (EC 2.4.2.10). Genes: pyrE (D515_01653, R1IM07)
  orotidine 5'-phosphate + diphosphate = orotate + 5-phospho-alpha-D-ribose 1-diphosphate [RHEA:10380]
Step 2 of 2: orotidine-5'-phosphate decarboxylase (EC 4.1.1.23). Genes: pyrF (D515_01940, R1IET8)
  orotidine 5'-phosphate + H(+) = UMP + CO2 [RHEA:11596]
